Glycolysis in Spiroplasma gladiatoris

Class: Carbohydrate degradation. Proteins placed by automatic annotation (unreviewed entries).

Sub-pathway: D-glyceraldehyde 3-phosphate and glycerone phosphate from D-glucose
Step 2 of 4: glucose-6-phosphate isomerase (EC 5.3.1.9). Genes: pgi (SGLAD_v1c07750, A0A4P7AHQ9)
  alpha-D-glucose 6-phosphate = beta-D-fructose 6-phosphate [RHEA:11816]
Step 3 of 4: 6-phosphofructokinase (EC 2.7.1.11). Genes: pfkA (SGLAD_v1c02230, A0A4P7AGY8)
  beta-D-fructose 6-phosphate + ATP = beta-D-fructose 1,6-bisphosphate + ADP + H(+) [RHEA:16109]

Sub-pathway: D-glyceraldehyde 3-phosphate from glycerone phosphate
Step 1 of 1: triose-phosphate isomerase (EC 5.3.1.1). Genes: tpiA (SGLAD_v1c01940, A0A4P7AI77)
  D-glyceraldehyde 3-phosphate = dihydroxyacetone phosphate [RHEA:18585]

Sub-pathway: pyruvate from D-glyceraldehyde 3-phosphate
Step 2 of 5: phosphoglycerate kinase (EC 2.7.2.3). Genes: pgk (SGLAD_v1c08390, A0A4P7AJP7)
  (2R)-3-phosphoglycerate + ATP = (2R)-3-phospho-glyceroyl phosphate + ADP [RHEA:14801]
Step 3 of 5: phosphoglycerate mutase (2,3-diphosphoglycerate-dependent) (EC 5.4.2.11); phosphoglycerate mutase (2,3-diphosphoglycerate-independent) (EC 5.4.2.12). Genes: gpmI (SGLAD_v1c01960, A0A4P7AGB0)
  (2R)-2-phosphoglycerate = (2R)-3-phosphoglycerate [RHEA:15901]
Step 4 of 5: phosphopyruvate hydratase (EC 4.2.1.11). Genes: eno (SGLAD_v1c02190, A0A4P7AI73)
  (2R)-2-phosphoglycerate = phosphoenolpyruvate + H2O [RHEA:10164]
Step 5 of 5: pyruvate kinase (EC 2.7.1.40). Genes: SGLAD_v1c02250 (A0A4P7AGD3), SGLAD_v1c02240 (A0A4P7AI99)
  pyruvate + ATP = phosphoenolpyruvate + ADP + H(+) [RHEA:18157]
